A KEGG organism pathway
Organism: Haloprofundus sp. MHR1 (Prokaryotes > Archaea > Methanobacteriota > Haloprofundus)
Derived from the reference map by orthology, which does not show that the pathway is active here.

[Reaction sequence 1]
1) L-Glutamate => LysW-L-glutamate. L-Glutamate + alpha-Aminoadipate carrier protein LysW + ATP <=> LysW-L-glutamate + ADP + Orthophosphate (R10929, EC 6.3.2.60). Catalysed by glutamate---[amino group carrier protein] ligase: lysX (FCF25_06925).
2) LysW-L-glutamate => LysW-L-glutamyl 5-phosphate. LysW-L-glutamate + ATP <=> LysW-L-glutamyl 5-phosphate + ADP (R10930, EC 2.7.2.19). Catalysed by [amino group carrier protein]-L-2-aminoadipate/L-glutamate 6-kinase: FCF25_06935.
3) LysW-L-glutamyl 5-phosphate => LysW-L-glutamate 5-semialdehyde. LysW-L-glutamyl 5-phosphate + NADPH + H+ <=> LysW-L-glutamate 5-semialdehyde + NADP+ + Orthophosphate (R10931, EC 1.2.1.106). Catalysed by [amino group carrier protein]-6-phospho-L-2-aminoadipate/5-phospho-L-glutamate reductase: FCF25_06930.
4) LysW-L-glutamate 5-semialdehyde => LysW-L-ornithine. LysW-L-glutamate 5-semialdehyde + L-Glutamate <=> LysW-L-ornithine + 2-Oxoglutarate (R10932, EC 2.6.1.-). Catalysed by [amino-group carrier protein]-gamma-(L-lysyl/L-ornithyl)-L-glutamate aminotransferase: FCF25_06940.
5) LysW-L-ornithine => L-Ornithine. LysW-L-ornithine + H2O <=> L-Ornithine + alpha-Aminoadipate carrier protein LysW (R10933, EC 3.5.1.132). Catalysed by [amino group carrier protein]-lysine/ornithine hydrolase: FCF25_06945.

[Reaction sequence 2]
1) Carbamoyl phosphate + L-Ornithine => L-Citrulline. Carbamoyl phosphate + L-Ornithine <=> Orthophosphate + L-Citrulline (R01398, EC 2.1.3.3). Catalysed by ornithine carbamoyltransferase: argF (FCF25_06950).
2) L-Citrulline + L-Aspartate => N-(L-Arginino)succinate. ATP + L-Citrulline + L-Aspartate <=> AMP + Diphosphate + N-(L-Arginino)succinate (R01954, EC 6.3.4.5). Catalysed by argininosuccinate synthase: FCF25_06910.
3) N-(L-Arginino)succinate => L-Arginine + Fumarate. N-(L-Arginino)succinate <=> Fumarate + L-Arginine (R01086, EC 4.3.2.1). Catalysed by argininosuccinate lyase: argH (FCF25_06915).

[Reaction sequence 3 (genes listed for only part of it)]
1) Ammonia => L-Glutamine. ATP + L-Glutamate + Ammonia <=> ADP + Orthophosphate + L-Glutamine (R00253, EC 6.3.1.2). Catalysed by glutamine synthetase: glnA (FCF25_07810).
2) L-Glutamine => Carbamoyl phosphate. 2 ATP + L-Glutamine + HCO3- + H2O <=> 2 ADP + Orthophosphate + L-Glutamate + Carbamoyl phosphate (R00575, EC 6.3.5.5). Catalysed by carbamoyl-phosphate synthase large subunit: carB (FCF25_03415); carbamoyl-phosphate synthase small subunit: carA (FCF25_03885).
3) Carbamoyl phosphate => L-Citrulline. Reaction R01398 (argF), as in step 1 of reaction sequence 2.
4) L-Citrulline => N-(L-Arginino)succinate. Reaction R01954 (FCF25_06910), as in step 2 of reaction sequence 2.
5) N-(L-Arginino)succinate => L-Arginine. Reaction R01086 (argH), as in step 3 of reaction sequence 2.
6) L-Arginine => CO2 + Ammonia. Reaction R13308. No gene is listed for this step.

[Further reactions]
  N-Acetyl-L-citrulline => L-Citrulline. N-Acetyl-L-citrulline + H2O <=> Acetate + L-Citrulline (R09107, EC 3.5.1.16). Catalysed by acetylornithine deacetylase: FCF25_00595, FCF25_08610.
  N-Acetylornithine => L-Ornithine. N-Acetylornithine + H2O <=> Acetate + L-Ornithine (R00669, EC 3.5.1.16). Catalysed by acetylornithine deacetylase: FCF25_00595, FCF25_08610.
  L-Arginine => L-Ornithine + Urea. L-Arginine + H2O <=> L-Ornithine + Urea (R00551, EC 3.5.3.1). Catalysed by arginase: rocF (FCF25_14800).
  L-Glutamate <=> Ammonia. L-Glutamate + NAD+ + H2O <=> 2-Oxoglutarate + Ammonia + NADH + H+ (R00243, EC 1.4.1.3). Catalysed by glutamate dehydrogenase (NAD(P)+): FCF25_13615, FCF25_13625.
  L-Glutamate <=> Ammonia. L-Glutamate + NADP+ + H2O <=> 2-Oxoglutarate + Ammonia + NADPH + H+ (R00248, EC 1.4.1.3). Catalysed by glutamate dehydrogenase (NAD(P)+): FCF25_13615, FCF25_13625.
  L-Glutamine => Ammonia. L-Glutamine + H2O <=> L-Glutamate + Ammonia (R00256, EC 3.5.1.2, 6.3.5.5). Catalysed by carbamoyl-phosphate synthase large subunit: carB; carbamoyl-phosphate synthase small subunit: carA; phosphoribosylformylglycinamidine synthase subunit PurQ / glutaminase: purQ (FCF25_02445).
  2-Oxoglutarate => L-Glutamate. L-Aspartate + 2-Oxoglutarate <=> Oxaloacetate + L-Glutamate (R00355, EC 2.6.1.1). Catalysed by aspartate aminotransferase: FCF25_00715, FCF25_12675, FCF25_14975.

[Other genes on the map]
  lysW (FCF25_06920): lysine biosynthesis protein LysW [K05826]

This pathway is Arginine biosynthesis - Haloprofundus sp. MHR1.
KEGG pathway halm00220
Class: Metabolism > Amino acid metabolism

[Modules complete in this genome]
  Ornithine biosynthesis, mediated by LysW, glutamate => ornithine (M00763)
  Arginine biosynthesis, ornithine => arginine (M00844)
